Organism: Actinidia chinensis
Source: MapMan bin assignment (PLAZA 5.0)

Genes assigned to this bin (2):
- Actinidia20762
- Actinidia28753

MapMan bin: RNA biosynthesis > RNA polymerase I-dependent transcription > basal transcription factor (TFIa/RRN3)
Identifier: 15.2.1
Parent bin: RNA biosynthesis > RNA polymerase I-dependent transcription
